DTTP biosynthesis in Limnoglobus roseus

Class: Pyrimidine metabolism. Proteins placed by automatic annotation (unreviewed entries).

Member: thymidylate synthase (FAD) (EC 2.1.1.148). Genes: thyX (PX52LOC_00625, A0A5C1A6C4)
  dUMP + (6R)-5,10-methylene-5,6,7,8-tetrahydrofolate + NADPH + H(+) = dTMP + (6S)-5,6,7,8-tetrahydrofolate + NADP(+) [RHEA:29043]
